carnitine biosynthetic pathway
Chinchilla lanigera, Rat Genome Database Pathway Ontology annotations

Those metabolic reactions involved in the synthesis of carnitine. It involves the amino acids lysine and methionine and it largely occurs in the kidney and liver.

Identifier: PW:0002292
Parent terms: is a carnitine metabolic pathway
Evidence codes: ISO sequence orthology

Genes annotated directly: ISO from SMPDB (5):
Aldh9a1 Setd7 Bbox1 Tmlhe Shmt1
